Organism: Lentibacter algarum SH36, genome GCF_030159915.1 (Alphaproteobacteria); 7 of 12 orthologous groups of one pathway present.

- ribA, GTP cyclohydrolase II (COG0807; EC 3.5.4.25): LentiSH36_RS09525 (WP_089889339.1, 375 aa), LentiSH36_RS14575 (WP_089893994.1, 363 aa)
- RibD1, Diaminohydroxyphosphoribosylaminopyrimidine deaminase (COG0117; EC 3.5.4.26): LentiSH36_RS09575 (WP_245724389.1, 365 aa)
- RibD2, 5-amino-6-(5-phosphoribosylamino)uracil reductase (COG1985; EC 1.1.1.193): LentiSH36_RS09575 (WP_245724389.1, 365 aa)
- RibB, 3,4-dihydroxy-2-butanone 4-phosphate synthase (COG0108; EC 4.1.99.12): LentiSH36_RS09525 (WP_089889339.1, 375 aa)
- RibE, 6,7-dimethyl-8-ribityllumazine synthase (COG0054; EC 2.5.1.78): LentiSH36_RS00120 (WP_089886880.1, 148 aa), LentiSH36_RS09520 (WP_089889341.1, 183 aa)
- RibC, Riboflavin synthase (COG0307; EC 2.5.1.9): LentiSH36_RS09540 (WP_089889331.1, 195 aa)
- RibF1, FAD synthase (COG0196; EC 2.7.7.2): LentiSH36_RS09455 (WP_089889377.1, 312 aa)
Not found in this genome: gch3 (COG2429), ArfB (COG1402), RibCA (COG1731), RifK (COG1339), RibL (COG0615)

Pathway or system: Riboflavin/FAD biosynthesis.
